MapMan bin: Redox homeostasis > thiol-based redox regulation > thioredoxin reductase activities > ferredoxin-dependent thioredoxin reductase (FTR) complex > subunit beta
Species: Quercus lobata
Database: MapMan bin assignment (PLAZA 5.0)
Identifier: 10.4.1.2.2
Parent bin: Redox homeostasis > thiol-based redox regulation > thioredoxin reductase activities > ferredoxin-dependent thioredoxin reductase (FTR) complex

Genes assigned to this bin (2):
- QL02p078168
- QL93p0205_0142
